EMBL GEMs Agromyces flavus CPCC 202695: Starch and sucrose metabolism
Organism: Agromyces flavus CPCC 202695
3 reactions and 5 genes.
The model file names no subsystems; reactions are grouped by the subsystem or pathway that their identifiers have in BiGG, VMH, KEGG or MetaCyc, so a group may be only a fragment of its pathway.

1. Beta-glucosidase (BGLA), EC 3.2.1.74
   H2O + Cellobiose → 2 D-Glucose  (cytosol)
   Genes: WP_092676029.1 or WP_092676149.1

2. Alpha glucosidase (MALT), EC 3.2.1.20
   H2O + Maltose → 2 D-Glucose  (cytosol)
   Genes: WP_092673029.1 or WP_092674948.1

3. Maltose phosphorylase (MPL), EC 2.4.1.8
   Maltose + Phosphate → D-Glucose + Beta D Glucose 1 phosphate  (cytosol)
   Genes: WP_092673832.1